Organism: Cnuibacter physcomitrellae XAT, genome GCF_002096055.1 (Actinomycetota); 1 of 12 orthologous groups of one pathway present.

- CpaF, Flp/Tad pilus assembly ATPase CpaF/TadA (COG4962): B5808_RS13225 (WP_085020212.1, 326 aa)
Not found in this genome: CpaA (COG4960), CpaB (COG3745), CpaC (COG4964), CpaE (COG4963), Flp (COG3847), RcpB (COG6008), TadB (COG4965), TadC (COG2064), TadD (COG5010), TadE (COG4961), TadF (COG6007)

Pathway or system: Flp/Tad pili.
